RNA Polymerase II Transcription Elongation

Organism: Canis familiaris
Source: Reactome R-CFA-75955; GO: transcription elongation by RNA polymerase II (GO:0006368)

Inferred computationally, by protein orthology, from the curated human pathway; names of forms and residue numbers follow that pathway's proteins.

Parent pathway: RNA Polymerase II Transcription
Contains the pathways:
- Formation of the Early Elongation Complex
- Formation of RNA Pol II elongation complex

Evidence (PubMed): 11018013, 12676794, 14550628

Steps in order:

(1) Addition of nucleotides leads to transcript elongation
Equation: NTP(4-) + Elongation complex => TFIIH + Processive elongation complex
Compartment: nucleoplasm
Where:
  NTP(4-) = nucleoside 5'-triphoshate(4-)
  Elongation complex = complex of PAF1C, TFIIH, SUPT6H, Elongin Complex, IWS1, TCEA1, FACT complex, Early elongation complex with hyperphosphorylated Pol II CTD
  PAF1C = complex of LEO1, CTR9, Ghost homologue of RTF1, CDC73, PAF1, SKIC8
  TFIIH = complex of LOC478089, GTF2H5, GTF2H4, ERCC2, ERCC3, GTF2H1, GTF2H3, CAK
  CAK = complex of Ghost homologue of CDK7, CCNH, MNAT1
  Elongin Complex = complex of Elongin B:C complex, ELOA
  Elongin B:C complex = complex of ELOB, ELOC
  FACT complex = complex of SUPT16H, SSRP1
  Early elongation complex with hyperphosphorylated Pol II CTD = complex of EAF2, ELL (ISYNA1), DSIF complex, template:capped transcript hybrid, P-TEFb complex, MLLT1, AFF4, MLLT3, NELF complex, EAF1, CTDP1, RNA Polymerase II holoenzyme complex (hyperphosphorylated):TFIIF complex
  DSIF complex = complex of p-SUPT5H, SUPT4H1
  p-SUPT5H: with phosphorylated residue
  P-TEFb complex = complex of CDK9, CCNT1,CCNT2,CCNK
  CCNT1,CCNT2,CCNK = any of CCNK, CCNT1, CCNT2
  NELF complex = complex of NELFCD, NELFE, NELFA, NELFB
  RNA Polymerase II holoenzyme complex (hyperphosphorylated):TFIIF complex = complex of TFIIF, RNA Polymerase II holoenzyme complex (hyperphosphorylated)
  TFIIF = complex of GTF2F2, GTF2F1
  RNA Polymerase II holoenzyme complex (hyperphosphorylated) = complex of POLR2L, A0A8I3MSU0, POLR2H, POLR2G, POLR2C, POLR2J, POLR2E, POLR2I, POLR2D, phospho-POLR2A {O-phospho-L-serine at 1843, O-phospho-L-serine at 1847, O-phospho-L-serine at 1850, O-phospho-L-serine at 1857, O-phospho-L-serine at 1861, O-phospho-L-serine at 1864, O-phospho-L-serine at 1868, O-phospho-L-serine at 1871, O-phospho-L-serine at 1875, O-phospho-L-serine at 1878, O-phospho-L-serine at 1882, O-phospho-L-serine at 1889, O-phospho-L-serine at 1892, O-phospho-L-serine at 1896, O-phospho-L-serine at 1899, O-phospho-L-serine at 1906, O-phospho-L-serine at 1910, O-phospho-L-serine at 1913, O-phospho-L-serine at 1917, O-phospho-L-serine at 1920, O-phospho-L-serine at 1924, O-phospho-L-serine at 1927, O-phospho-L-serine at 1931, O-phospho-L-serine at 1934}, POLR2B, Ghost homologue of POLR2F
  Processive elongation complex = complex of EAF2, Elongating transcript in processive Pol II mediated elongation, PAF1C, DSIF complex, NTP(4-), TCEA1, MLLT3, EAF1, CTDP1, ELL (ISYNA1), SUPT6H, Elongin Complex, IWS1, P-TEFb complex, MLLT1, AFF4, FACT complex, NELF complex, RNA Polymerase II holoenzyme complex (hyperphosphorylated):TFIIF complex
Evidence (PubMed): 11313498, 11313499
Follows, from another pathway: Recruitment of elongation factors to form elongation complex (in Formation of RNA Pol II elongation complex)
Next: step 2
Leads on, in another pathway, to: 2-4 nt.backtracking of Pol II complex on the template leading to elongation pausing (in RNA Polymerase II Pre-transcription Events); Elongating transcript encounters a lesion in the template (in RNA Polymerase II Pre-transcription Events); 7-14 nt. Backtracking of Pol II complex on the template leading to elongation arrest (in RNA Polymerase II Pre-transcription Events)

(2) Pol II elongation complex moves on the template as transcript elongates
Equation: NTP(4-) + Processive elongation complex => NTP(4-) + Elongation complex prior to separation
Compartment: nucleoplasm
Where:
  Elongation complex prior to separation = complex of EAF2, PAF1C, DSIF complex, NTP(4-), TCEA1, MLLT3, EAF1, CTDP1, ELL (ISYNA1), SUPT6H, Elongin Complex, IWS1, P-TEFb complex, MLLT1, AFF4, FACT complex, Elongating transcript prior to separation, NELF complex, RNA Polymerase II holoenzyme complex (hyperphosphorylated):TFIIF complex
Evidence (PubMed): 12676794
Follows, from another pathway: Resumption of elongation after recovery from pausing (in RNA Polymerase II Pre-transcription Events); TFIIS-mediated recovery of elongation from arrest (in RNA Polymerase II Pre-transcription Events)
Next: step 3

(3) Separation of elongating transcript from template
Equation: Elongation complex prior to separation => Elongation complex with separated and uncleaved transcript
Compartment: nucleoplasm
Where:
  Elongation complex with separated and uncleaved transcript = complex of EAF2, PAF1C, DSIF complex, NTP(4-), Elongating transcript prior to cleavage, TCEA1, MLLT3, EAF1, CTDP1, ELL (ISYNA1), SUPT6H, Elongin Complex, IWS1, P-TEFb complex, MLLT1, AFF4, FACT complex, NELF complex, RNA Polymerase II holoenzyme complex (hyperphosphorylated):TFIIF complex
Evidence (PubMed): 12676794

Participating genes (sub-pathways included) (54): A0A8I3MSU0, A0A8I3PC57, AFF4, CCNH, CCNK, CCNT1, CCNT2, CDC73, CDK9, CTDP1, CTR9, EAF1, EAF2, ELOA, ELOB, ELOC, ERCC2, ERCC3, GTF2F1, GTF2F2, GTF2H1, GTF2H3, GTF2H4, GTF2H5, ISYNA1, IWS1, LEO1, LOC478089, MLLT1, MLLT3, MNAT1, NCBP1, NELFA, NELFB, NELFCD, NELFE, PAF1, POLR2A, POLR2B, POLR2C, POLR2D, POLR2E, POLR2G, POLR2H, POLR2I, POLR2J, POLR2L, SKIC8, SSRP1, SUPT16H, SUPT4H1, SUPT5H, SUPT6H, TCEA1